# RNA biosynthesis > transcriptional regulation > AP2/ERF  transcription factor superfamily > transcription factor (AP2)

Organism: Cardamine hirsuta
Source: MapMan bin assignment (PLAZA 5.0)

Genes assigned to this bin (18):
CARHR016570 CARHR041230 CARHR065510 CARHR073470 CARHR096710 CARHR121560 CARHR133990 CARHR136810 CARHR164240 CARHR164990 CARHR195780 CARHR202780 CARHR245590 CARHR246140 CARHR271190 CARHR273760 CARHR279490 CARHR280450

Identifier: 15.5.7.3
Parent bin: RNA biosynthesis > transcriptional regulation > AP2/ERF  transcription factor superfamily
